Spermine biosynthesis

Organism: Chenopodium quinoa
Source: Plant Reactome R-CQI-1119317; GO: spermine biosynthetic process (GO:0006597)

Inferred computationally, by protein orthology, from the curated rice pathway; names of forms and residue numbers follow that pathway's proteins.

Parent pathway: Amine and polyamine biosynthesis

Steps in order:

Step 1. Adenosylmethionine decarboxylase
Equation: AdoMet → CO2 + dc-AdoMet
Takes place in: cytosol
Catalyst: Homologues of adenosinemethionine decarboxylase (LOC_Os04g42090), adenosylmethionine decarboxylase activity (EC 4.1.1.50)
Where:
  AdoMet = S-adenosyl-L-methionine zwitterion
  dc-AdoMet = S-adenosylmethioninaminium
  Homologues of adenosinemethionine decarboxylase (LOC_Os04g42090) = any of AUR62025385, LOC110721905, LOC110721904, LOC110689723
Followed by: step 2
Leads on, in another pathway, to: Spermidine synthase (in Spermidine biosynthesis)

Step 2. Spermine synthase
Equation: dc-AdoMet + SPM → 5'-methylthioadenosine + SPN
Takes place in: cytosol
Catalyst: Homologues of spermidine synthase (LOC_OS06G33710.1), spermine synthase activity (EC 2.5.1.22)
Where:
  SPM = spermidine(3+)
  5'-methylthioadenosine = 5'-S-methyl-5'-thioadenosine
  SPN = spermine(4+)
  Homologues of spermidine synthase (LOC_OS06G33710.1) = any of AUR62044310, LOC110728973, AUR62009129

Genes (7): AUR62009129, AUR62025385, AUR62044310, LOC110689723, LOC110721904, LOC110721905, LOC110728973